MapMan bin: DNA damage response > DNA repair polymerase activities > DNA polymerase zeta heterodimer > catalytic subunit REV3
Species: Panicum hallii
Database: MapMan bin assignment (PLAZA 5.0)
Identifier: 14.2.6.1
Parent bin: DNA damage response > DNA repair polymerase activities > DNA polymerase zeta heterodimer

Genes assigned to this bin (1):
- Pahal.2G485300
